Phytoene biosynthesis in Dietzia natronolimnaea

Class: Carotenoid biosynthesis. Proteins placed by automatic annotation (unreviewed entries).

Other members. Genes: CEY15_05750 (A0A2A2WSB6)
